# Homologous recombination - Aurantimicrobium minutum
KEGG pathway amin03440
Organism: Aurantimicrobium minutum (Prokaryotes > Bacteria > Actinomycetota > Aurantimicrobium)
Genes are placed on KEGG's reference pathway by orthology. The organism may not use every step.
Only part of this genome's gene assignments is listed here.
Class: Genetic Information Processing > Replication and repair

[Genes]
* AUMI_18100: (p)ppGpp synthase/polynucleotide phosphorylase [K00962; EC 2.7.7.8]
* AUMI_15060: Holliday junction endonuclease RuvC [K01159; EC 3.1.21.10]
* AUMI_114070: DNA helicase [K02314; EC 5.6.2.3]
* AUMI_14350: DNA primase [K02316; EC 2.7.7.101]
* AUMI_15600: DNA polymerase I [K02335; EC 2.7.7.7]
* AUMI_15870: DNA polymerase III alpha subunit [K02337; EC 2.7.7.7]
* AUMI_113860: DNA polymerase III beta subunit [K02338; EC 2.7.7.7]
* AUMI_16270: DNA polymerase III delta subunit [K02340; EC 2.7.7.7]
* AUMI_10730: DNA polymerase III delta' subunit [K02341; EC 2.7.7.7]
* AUMI_16050: DNA polymerase\/3'-5' exonuclease [K02342; EC 2.7.7.7]
* AUMI_10510: DNA polymerase III tau subunit [K02343; EC 2.7.7.7]
* AUMI_114040: single-stranded DNA-binding protein [K03111]
* AUMI_17670: single-stranded DNA-binding protein [K03111]
* AUMI_15070: Holliday junction DNA helicase RuvA [K03550]
* AUMI_15080: Holliday junction DNA helicase RuvB [K03551; EC 5.6.2.4]
* AUMI_13640: RecA protein [K03553]
* AUMI_13650: regulatory protein RecX [K03565]
* AUMI_14290: DNA mismatch repair protein MutH [K03584]
* AUMI_113850: DNA replication and repair protein RecF [K03629]
* AUMI_17030: DNA mismatch repair protein MutH [K03631]
* AUMI_13240: ATP-dependent DNA helicase RecG [K03655; EC 5.6.2.4]
* AUMI_115530: ATP-dependent DNA helicase II [K03657; EC 5.6.2.4]
* AUMI_12880: putative ATP-dependent DNA helicase [K03657; EC 5.6.2.4]
* AUMI_12910: ATP-dependent DNA helicase [K03657; EC 5.6.2.4]
* AUMI_15400: cytochrome c assembly protein [K04066; EC 5.6.2.4]
* AUMI_10520: recombination protein RecR [K06187]
* AUMI_113300: DNA helicase [K15255; EC 5.6.2.3]
